Organism: Bradyrhizobium neotropicale. Proteins placed by automatic annotation (unreviewed entries).

Member: tRNA (guanine(46)-N(7))-methyltransferase (EC 2.1.1.33). Genes: trmB (AXW67_27275, A0A176YNU1)
  guanosine(46) in tRNA + S-adenosyl-L-methionine = N(7)-methylguanosine(46) in tRNA + S-adenosyl-L-homocysteine [RHEA:42708]

Pathway: N(7)-methylguanine-tRNA biosynthesis (trna modification) in Bradyrhizobium neotropicale.
